Coenzyme F0 biosynthesis in Methanobrevibacter ruminantium M1

Class: Cofactor biosynthesis. Proteins placed by automatic annotation (unreviewed entries).

Member: 5-amino-6-(D-ribitylamino)uracil--L-tyrosine 4-hydroxyphenyl transferase (EC 2.5.1.147). Genes: cofH (mru_1266, D3E3K5)
  5-amino-6-(D-ribitylamino)uracil + L-tyrosine + S-adenosyl-L-methionine = 5-amino-5-(4-hydroxybenzyl)-6-(D-ribitylimino)-5,6-dihydrouracil + 2-iminoacetate + 5'-deoxyadenosine + L-methionine + H(+) [RHEA:55200]
Member: 7,8-didemethyl-8-hydroxy-5-deazariboflavin synthase (EC 4.3.1.32). Genes: cofG (mru_1974, D3E0A0)
  5-amino-5-(4-hydroxybenzyl)-6-(D-ribitylimino)-5,6-dihydrouracil + S-adenosyl-L-methionine = 7,8-didemethyl-8-hydroxy-5-deazariboflavin + 5'-deoxyadenosine + L-methionine + NH4(+) + H(+) [RHEA:55204]
